BNIP3L
Organism: Homo sapiens
Modification: phosphorylation
Evidence: text mining, prediction, high-throughput screens or automatic expansion of pathway diagrams; not curated as such by hand; the effect may be indirect
Protein name: BCL2/adenovirus E1B 19 kDa protein-interacting protein 3-like

Proteins and sites reported downstream:
- BECN1: Ser30 [REACH; PMID 28238651]